Pyridoxal phosphate biosynthesis in Berryella intestinalis 68-1-3

Genome GCF_000814825.1 (Actinomycetota); 4 of 8 orthologous groups present.

- dxs, Deoxyxylulose-5-phosphate synthase (COG1154; EC 2.2.1.7): JI75_RS08220 (WP_039690108.1, 624 aa)
  D-glyceraldehyde 3-phosphate + pyruvate + H(+) = 1-deoxy-D-xylulose 5-phosphate + CO2
- pdxK, Pyridoxal/pyridoxine/pyridoxamine kinase (COG2240; EC 2.7.1.35): JI75_RS01000 (WP_039688056.1, 295 aa)
  pyridoxal + ATP = pyridoxal 5'-phosphate + ADP + H(+)
- SNZ1, Pyridoxal 5'-phosphate synthase subunit PdxS (COG0214; EC 4.3.3.6): JI75_RS04795 (WP_039689179.1, 294 aa)
  aldehydo-D-ribose 5-phosphate + D-glyceraldehyde 3-phosphate + L-glutamine = pyridoxal 5'-phosphate + L-glutamate + phosphate + 3 H2O + H(+)
- SNZ2, Pyridoxal 5'-phosphate synthase subunit PdxT (glutamine amidotransferase) (COG0311; EC 4.3.3.6): JI75_RS04800 (WP_052241607.1, 188 aa)
  aldehydo-D-ribose 5-phosphate + D-glyceraldehyde 3-phosphate + L-glutamine = pyridoxal 5'-phosphate + L-glutamate + phosphate + 3 H2O + H(+)
Not found in this genome: PdxB (COG1052), pdxA (COG1995), pdxJ (COG0854), pdxH (COG0259)
